Starch and sucrose metabolism in Amycolatopsis nigrescens CSC17Ta 90
Subsystem of EMBL GEMs Amycolatopsis nigrescens CSC17Ta 90, a genome-scale metabolic model of Amycolatopsis nigrescens CSC17Ta 90. It holds 4 reactions and 4 genes.
The model file names no subsystems; reactions are grouped by the subsystem or pathway that their identifiers have in BiGG, VMH, KEGG or MetaCyc, so a group may be only a fragment of its pathway.

reaction | equation | compartment | EC | gene rule | PMID
BGLA: Beta-glucosidase | H2O + Cellobiose => 2 D-Glucose | cytosol | 3.2.1.74 | WP_020673252.1 | -
BGLK: Beta-glucoside kinase | ATP + H2O + Cellobiose => ADP + D-Glucose 6-phosphate + D-Glucose + H+ | cytosol | - | WP_020672988.1 | -
MALT: Alpha glucosidase | H2O + Maltose => 2 D-Glucose | cytosol | 3.2.1.20 | WP_020666397.1 | -
MPL: Maltose phosphorylase | Maltose + Phosphate => D-Glucose + Beta D Glucose 1 phosphate | cytosol | 2.4.1.8 | WP_051116653.1 | -

Genes: WP_020673252.1, WP_020672988.1, WP_020666397.1, WP_051116653.1